Regulon: Tp57577_TGAC_v2_gene30511 targets
Species: Trifolium pratense
Database: PlantRegMap
Method: promoter motif matches that lie in conserved elements or pass the FunTFBS conservation filter

Targets with a functional binding site (FunTFBS) (92):
Tp57577_TGAC_v2_gene6310, Tp57577_TGAC_v2_gene38815, Tp57577_TGAC_v2_gene24518, Tp57577_TGAC_v2_gene12764, Tp57577_TGAC_v2_gene37661, Tp57577_TGAC_v2_gene28645, Tp57577_TGAC_v2_gene26115, Tp57577_TGAC_v2_gene36714, Tp57577_TGAC_v2_gene6235, Tp57577_TGAC_v2_gene18270, Tp57577_TGAC_v2_gene11533, Tp57577_TGAC_v2_gene22784, Tp57577_TGAC_v2_gene14028, Tp57577_TGAC_v2_gene38293, Tp57577_TGAC_v2_gene681, Tp57577_TGAC_v2_gene2964, Tp57577_TGAC_v2_gene25669, Tp57577_TGAC_v2_gene4811, Tp57577_TGAC_v2_gene694, Tp57577_TGAC_v2_gene9716, Tp57577_TGAC_v2_gene38702, Tp57577_TGAC_v2_gene6335, Tp57577_TGAC_v2_gene25421, Tp57577_TGAC_v2_gene2631, Tp57577_TGAC_v2_gene39111,
Tp57577_TGAC_v2_gene28194, Tp57577_TGAC_v2_gene2428, Tp57577_TGAC_v2_gene34714, Tp57577_TGAC_v2_gene33035, Tp57577_TGAC_v2_gene12957, Tp57577_TGAC_v2_gene24539, Tp57577_TGAC_v2_gene19743, Tp57577_TGAC_v2_gene15496, Tp57577_TGAC_v2_gene14583, Tp57577_TGAC_v2_gene19782, Tp57577_TGAC_v2_gene18000, Tp57577_TGAC_v2_gene38904, Tp57577_TGAC_v2_gene11840, Tp57577_TGAC_v2_gene17305, Tp57577_TGAC_v2_gene9710, Tp57577_TGAC_v2_gene39480, Tp57577_TGAC_v2_gene26776, Tp57577_TGAC_v2_gene8005, Tp57577_TGAC_v2_gene34983, Tp57577_TGAC_v2_gene15765, Tp57577_TGAC_v2_gene32122, Tp57577_TGAC_v2_gene26097, Tp57577_TGAC_v2_gene39181, Tp57577_TGAC_v2_gene24510, Tp57577_TGAC_v2_gene13712,
Tp57577_TGAC_v2_gene3639, Tp57577_TGAC_v2_gene37517, Tp57577_TGAC_v2_gene2897, Tp57577_TGAC_v2_gene17528, Tp57577_TGAC_v2_gene25416, Tp57577_TGAC_v2_gene12556, Tp57577_TGAC_v2_gene34976, Tp57577_TGAC_v2_gene23357, Tp57577_TGAC_v2_gene35173, Tp57577_TGAC_v2_gene5071, Tp57577_TGAC_v2_gene8165, Tp57577_TGAC_v2_gene30577, Tp57577_TGAC_v2_gene24138, Tp57577_TGAC_v2_gene6553, Tp57577_TGAC_v2_gene3268, Tp57577_TGAC_v2_gene22765, Tp57577_TGAC_v2_gene3518, Tp57577_TGAC_v2_gene23784, Tp57577_TGAC_v2_gene1642, Tp57577_TGAC_v2_gene39263, Tp57577_TGAC_v2_gene710, Tp57577_TGAC_v2_gene19980, Tp57577_TGAC_v2_gene37751, Tp57577_TGAC_v2_gene37839, Tp57577_TGAC_v2_gene19296,
Tp57577_TGAC_v2_gene14494, Tp57577_TGAC_v2_gene31180, Tp57577_TGAC_v2_gene39193, Tp57577_TGAC_v2_gene37816, Tp57577_TGAC_v2_gene10177, Tp57577_TGAC_v2_gene22760, Tp57577_TGAC_v2_gene2284, Tp57577_TGAC_v2_gene32769, Tp57577_TGAC_v2_gene22708, Tp57577_TGAC_v2_gene34892, Tp57577_TGAC_v2_gene20124, Tp57577_TGAC_v2_gene12707, Tp57577_TGAC_v2_gene37898, Tp57577_TGAC_v2_gene19834, Tp57577_TGAC_v2_gene4860, Tp57577_TGAC_v2_gene16886, Tp57577_TGAC_v2_gene5223

Targets with a motif in a conserved element (108):
Tp57577_TGAC_v2_gene25327, Tp57577_TGAC_v2_gene38109, Tp57577_TGAC_v2_gene2655, Tp57577_TGAC_v2_gene28560, Tp57577_TGAC_v2_gene26649, Tp57577_TGAC_v2_gene23885, Tp57577_TGAC_v2_gene1560, Tp57577_TGAC_v2_gene25727, Tp57577_TGAC_v2_gene1530, Tp57577_TGAC_v2_gene10089, Tp57577_TGAC_v2_gene27751, Tp57577_TGAC_v2_gene38228, Tp57577_TGAC_v2_gene26900, Tp57577_TGAC_v2_gene13455, Tp57577_TGAC_v2_gene37965, Tp57577_TGAC_v2_gene10084, Tp57577_TGAC_v2_gene34534, Tp57577_TGAC_v2_gene13722, Tp57577_TGAC_v2_gene12928, Tp57577_TGAC_v2_gene29046, Tp57577_TGAC_v2_gene12517, Tp57577_TGAC_v2_gene25135, Tp57577_TGAC_v2_gene10210, Tp57577_TGAC_v2_gene10207, Tp57577_TGAC_v2_gene33876,
Tp57577_TGAC_v2_gene2638, Tp57577_TGAC_v2_gene25394, Tp57577_TGAC_v2_gene27376, Tp57577_TGAC_v2_gene14748, Tp57577_TGAC_v2_gene25437, Tp57577_TGAC_v2_gene23363, Tp57577_TGAC_v2_gene2229, Tp57577_TGAC_v2_gene36175, Tp57577_TGAC_v2_gene8698, Tp57577_TGAC_v2_gene15259, Tp57577_TGAC_v2_gene11350, Tp57577_TGAC_v2_gene21448, Tp57577_TGAC_v2_gene9093, Tp57577_TGAC_v2_gene4844, Tp57577_TGAC_v2_gene19768, Tp57577_TGAC_v2_gene16775, Tp57577_TGAC_v2_gene17303, Tp57577_TGAC_v2_gene25597, Tp57577_TGAC_v2_gene3375, Tp57577_TGAC_v2_gene2128, Tp57577_TGAC_v2_gene5586, Tp57577_TGAC_v2_gene13272, Tp57577_TGAC_v2_gene38163, Tp57577_TGAC_v2_gene20619, Tp57577_TGAC_v2_gene16032,
Tp57577_TGAC_v2_gene20155, Tp57577_TGAC_v2_gene14958, Tp57577_TGAC_v2_gene23413, Tp57577_TGAC_v2_gene15861, Tp57577_TGAC_v2_gene21096, Tp57577_TGAC_v2_gene5919, Tp57577_TGAC_v2_gene3405, Tp57577_TGAC_v2_gene24921, Tp57577_TGAC_v2_gene12515, Tp57577_TGAC_v2_gene8038, Tp57577_TGAC_v2_gene31621, Tp57577_TGAC_v2_gene25097, Tp57577_TGAC_v2_gene2920, Tp57577_TGAC_v2_gene31512, Tp57577_TGAC_v2_gene5773, Tp57577_TGAC_v2_gene14732, Tp57577_TGAC_v2_gene9335, Tp57577_TGAC_v2_gene34377, Tp57577_TGAC_v2_gene30830, Tp57577_TGAC_v2_gene12114, Tp57577_TGAC_v2_gene25332, Tp57577_TGAC_v2_gene5295, Tp57577_TGAC_v2_gene30292, Tp57577_TGAC_v2_gene30750, Tp57577_TGAC_v2_gene31710,
Tp57577_TGAC_v2_gene15488, Tp57577_TGAC_v2_gene31672, Tp57577_TGAC_v2_gene2994, Tp57577_TGAC_v2_gene3555, Tp57577_TGAC_v2_gene20030, Tp57577_TGAC_v2_gene17721, Tp57577_TGAC_v2_gene1723, Tp57577_TGAC_v2_gene25392, Tp57577_TGAC_v2_gene18865, Tp57577_TGAC_v2_gene15629, Tp57577_TGAC_v2_gene13595, Tp57577_TGAC_v2_gene6061, Tp57577_TGAC_v2_gene17370, Tp57577_TGAC_v2_gene8295, Tp57577_TGAC_v2_gene31280, Tp57577_TGAC_v2_gene9447, Tp57577_TGAC_v2_gene12969, Tp57577_TGAC_v2_gene6309, Tp57577_TGAC_v2_gene19247, Tp57577_TGAC_v2_gene15871, Tp57577_TGAC_v2_gene3030, Tp57577_TGAC_v2_gene32215, Tp57577_TGAC_v2_gene13097, Tp57577_TGAC_v2_gene23304, Tp57577_TGAC_v2_gene14953,
Tp57577_TGAC_v2_gene20744, Tp57577_TGAC_v2_gene9577, Tp57577_TGAC_v2_gene34336, Tp57577_TGAC_v2_gene15066, Tp57577_TGAC_v2_gene37781, Tp57577_TGAC_v2_gene16843, Tp57577_TGAC_v2_gene8262, Tp57577_TGAC_v2_gene37646
